Phosphatidylglycerol biosynthesis in Longicatena caecimuris

Class: Phospholipid metabolism. Proteins placed by automatic annotation (unreviewed entries).

Sub-pathway: phosphatidylglycerol from CDP-diacylglycerol
Step 1 of 2: CDP-diacylglycerol--glycerol-3-phosphate 1-phosphatidyltransferase (EC 2.7.8.5). Genes: EDD61_10288 (A0A4R3TLQ9), EDD61_1017 (A0A4R3TM90)
  a CDP-1,2-diacyl-sn-glycerol + sn-glycerol 3-phosphate = a 1,2-diacyl-sn-glycero-3-phospho-(1'-sn-glycero-3'-phosphate) + CMP + H(+) [RHEA:12593]
